Glycogen biosynthesis in Synchytrium microbalum

Class: Glycan biosynthesis. Proteins placed by automatic annotation (unreviewed entries).

Member: glycogen(starch) synthase (EC 2.4.1.11). Genes: SmJEL517_g01751 (A0A507CD93)
  [(1->4)-alpha-D-glucosyl](n) + UDP-alpha-D-glucose = [(1->4)-alpha-D-glucosyl](n+1) + UDP + H(+) [RHEA:18549]
Other members. Genes: GLC3 (SmJEL517_g05069, A0A507C0V3)
